AMP biosynthesis via de novo pathway in Pseudoxanthomonas dokdonensis

Class: Purine metabolism. Proteins placed by automatic annotation (unreviewed entries).

Sub-pathway: AMP from IMP
Step 1 of 2: adenylosuccinate synthase (EC 6.3.4.4). Genes: purA (ABB29_08595, A0A0R0CIV6)
  IMP + L-aspartate + GTP = N(6)-(1,2-dicarboxyethyl)-AMP + GDP + phosphate + 2 H(+) [RHEA:15753]
Step 2 of 2: adenylosuccinate lyase (EC 4.3.2.2). Genes: ABB29_06255 (A0A0R0CM76)
  (2S)-2-[5-amino-1-(5-phospho-beta-D-ribosyl)imidazole-4-carboxamido]succinate = 5-amino-1-(5-phospho-beta-D-ribosyl)imidazole-4-carboxamide + fumarate [RHEA:23920]
  N(6)-(1,2-dicarboxyethyl)-AMP = fumarate + AMP [RHEA:16853]
